Oxidoreductases: acting on NADH or NADPH (EC 1.6) in the metabolic network seed_Seed176299_10 of Agrobacterium fabrum (strain C58 / ATCC 33970) (Agrobacterium tumefaciens (strain C58))

- quinone reductase (rxn08976): NADH + H(+) + 2-demethylmenaquinone-8 => NAD(+) + 2-demethylmenaquinol-8 [cytoplasm]. Genes: peg.2032. EC 1.6.5.2
- NADPH:NAD+ oxidoreductase (rxn00083): NAD(+) + NADPH => NADH + NADP(+) [cytoplasm]. Genes: peg.1679 or (peg.2505 and peg.2506). EC 1.6.1.1
- NADH dehydrogenase (menaquinone-8 & 0 protons) (rxn08971): NADH + menaquinone-8 + H(+) => NAD(+) + menaquinol-8 [cytoplasm]. Genes: peg.2032. EC 1.6.5.3
- dihydronicotinamide adenine dinucleotide-coenzyme Q reductase (rxn08975): NADH + ubiquinone-8 + H(+) => ubiquinol-8 + NAD(+) [cytoplasm]. Genes: peg.2032. EC 1.6.5.9
